Arginine and proline metabolism in Gordonia aichiensis NBRC 108223
Subsystem of EMBL GEMs Gordonia aichiensis NBRC 108223, a genome-scale metabolic model of Gordonia aichiensis NBRC 108223. It holds 33 reactions and 37 genes.
The model file names no subsystems; reactions are grouped by the subsystem or pathway that their identifiers have in BiGG, VMH, KEGG or MetaCyc, so a group may be only a fragment of its pathway.

- N2-Acetyl-L-ornithine + H2O -> Acetate + Ornithine in the cytosol. Acetylornithine deacetylase (EC 3.5.1.16), encoded by WP_005169058.1.
- Carbamoyl phosphate + Ornithine <-> L-Citrulline + H+ + Phosphate in the cytosol. Ornithine carbamoyltransferase (EC 2.1.3.3), encoded by WP_005178756.1.
- L-Aspartate + ATP + L-Citrulline -> AMP + N(omega)-(L-Arginino)succinate + H+ + Diphosphate in the cytosol. Argininosuccinate synthase (EC 6.3.4.5), encoded by WP_005178774.1.
- N(omega)-(L-Arginino)succinate <-> L-Arginine + Fumarate in the cytosol. Argininosuccinate lyase (EC 4.3.2.1), encoded by WP_005178777.1.
- L-Arginine + Pyruvate <-> L-Alanine + 2-Oxoarginine in the cytosol. L Arginine pyruvate transaminase (EC 2.6.1.84), encoded by WP_040517352.1.
- H+ + 2-Oxoarginine -> CO2 + 4-Guanidinobutanal in the cytosol. Oxoarginine decarboxylase (EC 4.1.1.75), no gene assigned.
- H2O + Nicotinamide adenine dinucleotide + 4-Guanidinobutanal -> 2 H+ + Nicotinamide adenine dinucleotide - reduced + 4 Guanidinobutanoate in the cytosol. 4 Guanidinobutanoate (EC 1.2.1.54), encoded by WP_005178867.1.
- H2O + 4 Guanidinobutanoate -> 4-Aminobutanoate + Urea in the cytosol. 4-Guanidinobutanoate amidinohydrolase (EC 3.5.3.7), encoded by WP_040519034.1.
- 4-Aminobutanoate + 2-Oxoglutarate -> L-Glutamate + Succinic semialdehyde in the cytosol. 4-aminobutyrate transaminase (EC 2.6.1.19), encoded by WP_005169073.1 or WP_005169142.1 or WP_005169446.1.
- Acetyl-CoA + L-Glutamate -> N-Acetyl-L-glutamate + Coenzyme A + H+ in the cytosol. N-acetylglutamate synthase (EC 2.3.1.1), encoded by WP_005172863.1 or WP_040519249.1.
- N-Acetyl-L-glutamate + ATP -> N-Acetyl-L-glutamyl 5-phosphate + ADP in the cytosol. Acetylglutamate kinase (EC 2.7.2.8), encoded by WP_085950636.1.
- N-Acetyl-L-glutamate 5-semialdehyde + Nicotinamide adenine dinucleotide phosphate + Phosphate <-> N-Acetyl-L-glutamyl 5-phosphate + H+ + Nicotinamide adenine dinucleotide phosphate - reduced in the cytosol. N-acetyl-g-glutamyl-phosphate reductase (EC 1.2.1.38), encoded by WP_005178741.1.
- N2-Acetyl-L-ornithine + 2-Oxoglutarate <-> N-Acetyl-L-glutamate 5-semialdehyde + L-Glutamate in the cytosol. Acetylornithine transaminase (EC 2.6.1.11), encoded by WP_005175632.1 or WP_040519251.1.
- N-Acetyl-L-glutamate 5-semialdehyde + H2O -> Acetate + L-Glutamate 5-semialdehyde in the cytosol. N-acetylornithine deacetylase, encoded by WP_005169058.1.
- L-Glutamate 5-semialdehyde -> 1-Pyrroline-5-carboxylate + H+ + H2O in the cytosol. L-glutamate 5-semialdehyde dehydratase (spontaneous), spontaneous (no gene).
- 1-Pyrroline-5-carboxylate + 2 H2O + Nicotinamide adenine dinucleotide -> L-Glutamate + H+ + Nicotinamide adenine dinucleotide - reduced in the cytosol. 1-pyrroline-5-carboxylate dehydrogenase (EC 1.5.1.12), encoded by WP_005174456.1.
- ATP + L-Glutamate -> ADP + L-Glutamate 5-phosphate in the cytosol. Glutamate 5-kinase (EC 2.7.2.11), encoded by WP_040518937.1.
- L-Glutamate 5-phosphate + H+ + Nicotinamide adenine dinucleotide phosphate - reduced -> L-Glutamate 5-semialdehyde + Nicotinamide adenine dinucleotide phosphate + Phosphate in the cytosol. Glutamate-5-semialdehyde dehydrogenase (EC 1.2.1.41), encoded by WP_005180433.1.
- L-Glutamate 5-phosphate + H+ + Nicotinamide adenine dinucleotide - reduced -> L-Glutamate 5-semialdehyde + Nicotinamide adenine dinucleotide + Phosphate in the cytosol. Glutamate 5 semialdehyde dehydrogenase (EC 1.2.1.41), encoded by WP_005180433.1.
- 1-Pyrroline-5-carboxylate + 2 H+ + Nicotinamide adenine dinucleotide phosphate - reduced -> Nicotinamide adenine dinucleotide phosphate + L-Proline in the cytosol. Pyrroline-5-carboxylate reductase (EC 1.5.1.2), encoded by WP_005169397.1.
- Flavin adenine dinucleotide oxidized + L-Proline -> 1-Pyrroline-5-carboxylate + Flavin adenine dinucleotide reduced + H+ in the cytosol. Proline dehydrogenase (EC 1.5.99.8), encoded by WP_005174453.1.
- 1-Pyrroline-5-carboxylate + 2 H+ + Nicotinamide adenine dinucleotide - reduced -> Nicotinamide adenine dinucleotide + L-Proline in the cytosol. Pyrroline-5-carboxylate reductase(nadh) (EC 1.5.99.8), encoded by WP_005169397.1.
- H2O + Nicotinamide adenine dinucleotide + Succinic semialdehyde -> 2 H+ + Nicotinamide adenine dinucleotide - reduced + Succinate in the cytosol. Succinate-semialdehyde dehydrogenase (NAD) (EC 1.2.1.24), encoded by WP_005169114.1 or WP_005169438.1 or WP_005177744.1 or WP_005179121.1 or (WP_005175163.1 and WP_005176889.1).
- H2O + Nicotinamide adenine dinucleotide phosphate + Succinic semialdehyde -> 2 H+ + Nicotinamide adenine dinucleotide phosphate - reduced + Succinate in the cytosol. Succinate-semialdehyde dehydrogenase (NADP) (EC 1.2.1.79), encoded by WP_005169067.1 or WP_005169114.1 or WP_005169438.1 or WP_005175008.1 or WP_005175163.1 or WP_005176889.1 or WP_005177744.1 or (WP_005175163.1 and WP_005176889.1).
- Ornithine -> Ammonium + L-Proline in the cytosol. Ornithine cyclodeaminase (EC 4.3.1.12), encoded by WP_005177124.1.
- 2-Oxoglutarate + Ornithine -> L-Glutamate + L-Glutamate 5-semialdehyde in the cytosol. Ornithine transaminase (EC 2.6.1.13), encoded by WP_005174931.1.
- S-Adenosyl-L-methionine + H+ -> S-Adenosylmethioninamine + CO2 in the cytosol. Adenosylmethionine decarboxylase (EC 4.1.1.50), no gene assigned.
- S-Adenosylmethioninamine + Putrescine -> 5-Methylthioadenosine + H+ + Spermidine in the cytosol. Spermidine synthase (EC 2.5.1.16), encoded by WP_085950584.1.
- 5-Methylthioadenosine + H2O -> 5-Methylthio-D-ribose + Adenine in the cytosol. Methylthioadenosine nucleosidase (EC 3.2.2.9), encoded by WP_005170945.1.
- Agmatine + H2O -> Putrescine + Urea in the cytosol. Agmatinase (EC 3.5.3.11), encoded by WP_040519034.1.
- 2-Oxoglutarate + Putrescine -> 4-Aminobutanal + L-Glutamate in the cytosol. Putrescine Transaminase (EC 2.6.1.82), encoded by WP_005169073.1.
- 4-Aminobutanal + H2O + Nicotinamide adenine dinucleotide -> 4-Aminobutanoate + 2 H+ + Nicotinamide adenine dinucleotide - reduced in the cytosol. Aminobutyraldehyde dehydrogenase (EC 1.2.1.3), encoded by WP_005170063.1 or WP_040518302.1.
- 2 ATP + L-Glutamine + H2O + Bicarbonate -> 2 ADP + Carbamoyl phosphate + L-Glutamate + 2 H+ + Phosphate in the cytosol. Carbamoyl-phosphate synthase (glutamine-hydrolysing) (EC 6.3.5.5), encoded by WP_005173223.1 or WP_005173226.1.